A KEGG organism pathway
Organism: Burkholderia savannae (Prokaryotes > Bacteria > Betaproteobacteria > Burkholderia)
Genes are placed on KEGG's reference pathway by orthology. The organism may not use every step.

Reaction sequence 1:
(1) beta-D-Glucose 6-phosphate => D-Glucono-1,5-lactone 6-phosphate. beta-D-Glucose 6-phosphate + NADP+ <=> D-Glucono-1,5-lactone 6-phosphate + NADPH + H+ (R02736, EC 1.1.1.363, 1.1.1.49). Catalysed by glucose-6-phosphate 1-dehydrogenase: WS86_05225. Alternatively: beta-D-Glucose 6-phosphate + NAD+ <=> D-Glucono-1,5-lactone 6-phosphate + NADH + H+ (R10907, EC 1.1.1.363). Catalysed by glucose-6-phosphate 1-dehydrogenase: WS86_05225.
(2) D-Glucono-1,5-lactone 6-phosphate => 6-Phospho-D-gluconate. D-Glucono-1,5-lactone 6-phosphate + H2O <=> 6-Phospho-D-gluconate (R02035, EC 3.1.1.31). Catalysed by 6-phosphogluconolactonase: WS86_05220; 6-phosphogluconolactonase: WS86_13205.
(3) 6-Phospho-D-gluconate => D-Ribulose 5-phosphate. 6-Phospho-D-gluconate + NADP+ <=> D-Ribulose 5-phosphate + CO2 + NADPH + H+ (R01528, EC 1.1.1.44). Catalysed by 6-phosphogluconate dehydrogenase: WS86_27650. Alternatively: 6-Phospho-D-gluconate + NAD+ <=> D-Ribulose 5-phosphate + CO2 + NADH + H+ (R10221, EC 1.1.1.343). Catalysed by 6-phosphogluconate dehydrogenase: WS86_27650.
(4) D-Ribulose 5-phosphate <=> D-Xylulose 5-phosphate (R01529, EC 5.1.3.1). Catalysed by ribulose-phosphate 3-epimerase: WS86_02960.
(5) From the product of step 3: D-Ribulose 5-phosphate <=> D-Ribose 5-phosphate. D-Ribose 5-phosphate <=> D-Ribulose 5-phosphate (R01056, EC 5.3.1.6). Catalysed by ribose 5-phosphate isomerase A: WS86_10355; ribose 5-phosphate isomerase B: WS86_20070.
(6) D-Ribose 5-phosphate + D-Xylulose 5-phosphate <=> Sedoheptulose 7-phosphate + D-Glyceraldehyde 3-phosphate. Sedoheptulose 7-phosphate + D-Glyceraldehyde 3-phosphate <=> D-Ribose 5-phosphate + D-Xylulose 5-phosphate (R01641, EC 2.2.1.1). Catalysed by transketolase: WS86_03470.
(7) Sedoheptulose 7-phosphate + D-Glyceraldehyde 3-phosphate <=> D-Erythrose 4-phosphate + D-Fructose 6-phosphate (R08575, EC 2.2.1.2). Catalysed by transaldolase: WS86_13280.
(8) D-Erythrose 4-phosphate + D-Xylulose 5-phosphate <=> D-Fructose 6-phosphate + D-Glyceraldehyde 3-phosphate. D-Fructose 6-phosphate + D-Glyceraldehyde 3-phosphate <=> D-Erythrose 4-phosphate + D-Xylulose 5-phosphate (R01067, EC 2.2.1.1). Catalysed by transketolase: WS86_03470.
(9) D-Fructose 6-phosphate <=> alpha-D-Glucose 6-phosphate. alpha-D-Glucose 6-phosphate <=> D-Fructose 6-phosphate (R13199, EC 5.3.1.9). Catalysed by glucose-6-phosphate isomerase: WS86_08215.
(10) alpha-D-Glucose 6-phosphate <=> beta-D-Glucose 6-phosphate (R02739, EC 5.3.1.9). Catalysed by glucose-6-phosphate isomerase: WS86_08215.

Reaction sequence 2:
(1) beta-D-Glucose 6-phosphate => D-Glucono-1,5-lactone 6-phosphate. Reaction R02736 (WS86_05225), as in step 1 of reaction sequence 1.
(2) D-Glucono-1,5-lactone 6-phosphate => 6-Phospho-D-gluconate. Reaction R02035 (WS86_05220, WS86_13205), as in step 2 of reaction sequence 1.
(3) 6-Phospho-D-gluconate => 2-Dehydro-3-deoxy-6-phospho-D-gluconate. 6-Phospho-D-gluconate <=> 2-Dehydro-3-deoxy-6-phospho-D-gluconate + H2O (R02036, EC 4.2.1.12). Catalysed by phosphogluconate dehydratase: WS86_03580.
(4) 2-Dehydro-3-deoxy-6-phospho-D-gluconate <=> D-Glyceraldehyde 3-phosphate + Pyruvate (R05605, EC 4.1.2.14). Catalysed by 2-dehydro-3-deoxyphosphogluconate aldolase / (4S)-4-hydroxy-2-oxoglutarate aldolase: WS86_03585.

Reaction sequence 3 (genes listed for only part of it):
(1) D-Ribulose 5-phosphate + Formaldehyde <=> D-arabino-Hex-3-ulose 6-phosphate. Reaction R05338. No gene is listed for this step.
(2) D-arabino-Hex-3-ulose 6-phosphate <=> D-Fructose 6-phosphate. Reaction R05339. No gene is listed for this step.
(3) D-Fructose 6-phosphate => D-Fructose 1,6-bisphosphate. ATP + D-Fructose 6-phosphate <=> ADP + D-Fructose 1,6-bisphosphate (R00756, EC 2.7.1.11). Catalysed by 6-phosphofructokinase 2: WS86_28980.
(4) D-Fructose 1,6-bisphosphate <=> D-Glyceraldehyde 3-phosphate. D-Fructose 1,6-bisphosphate <=> Glycerone phosphate + D-Glyceraldehyde 3-phosphate (R01068, EC 4.1.2.13). Catalysed by fructose-bisphosphate aldolase, class II: WS86_14985.

Further reactions:
D-Ribose 5-phosphate <=> 5-Phospho-alpha-D-ribose 1-diphosphate. ATP + D-Ribose 5-phosphate <=> AMP + 5-Phospho-alpha-D-ribose 1-diphosphate (R01049, EC 2.7.6.1). Catalysed by ribose-phosphate pyrophosphokinase: WS86_16255.
2-Dehydro-3-deoxy-D-gluconate => 2-Dehydro-3-deoxy-6-phospho-D-gluconate. ATP + 2-Dehydro-3-deoxy-D-gluconate <=> ADP + 2-Dehydro-3-deoxy-6-phospho-D-gluconate (R01541, EC 2.7.1.45). Catalysed by 2-dehydro-3-deoxygluconokinase: WS86_08890, WS86_09195.
D-Fructose 1,6-bisphosphate => D-Fructose 6-phosphate. D-Fructose 1,6-bisphosphate + H2O <=> D-Fructose 6-phosphate + Orthophosphate (R00762, EC 3.1.3.11). Catalysed by fructose-1,6-bisphosphatase I: WS86_05590.
alpha-D-Glucose 6-phosphate <=> beta-D-Fructose 6-phosphate (R02740, EC 5.3.1.9). Catalysed by glucose-6-phosphate isomerase: WS86_08215.
D-Gluconic acid => 6-Phospho-D-gluconate. ATP + D-Gluconic acid <=> ADP + 6-Phospho-D-gluconate (R01737, EC 2.7.1.12). Catalysed by gluconokinase: WS86_03595.
D-Gluconic acid <=> 2-Keto-D-gluconic acid. D-Gluconic acid + NADP+ <=> 2-Keto-D-gluconic acid + NADPH + H+ (R01739, EC 1.1.1.215). Catalysed by glyoxylate/hydroxypyruvate/2-ketogluconate reductase: WS86_06090, WS86_09205.
D-Glucose => D-Glucono-1,5-lactone. D-Glucose + Quinone <=> D-Glucono-1,5-lactone + Hydroquinone (R00305, EC 1.1.5.9). Catalysed by glucose dehydrogenase: WS86_23610.
D-Glucono-1,5-lactone => D-Gluconic acid. D-Glucono-1,5-lactone + H2O <=> D-Gluconic acid (R01519, EC 3.1.1.17). Catalysed by gluconolactonase: WS86_30740.
D-Ribose <=> D-Ribose 5-phosphate. ATP + D-Ribose <=> ADP + D-Ribose 5-phosphate (R01051, EC 2.7.1.15). Catalysed by ribokinase: WS86_23005, WS86_29490, WS86_10040.
alpha-D-Ribose 1-phosphate <=> D-Ribose 5-phosphate (R01057, EC 5.4.2.2). Catalysed by phosphomannomutase / phosphoglucomutase: WS86_04935.
2-Deoxy-D-ribose 5-phosphate <=> D-Glyceraldehyde 3-phosphate. 2-Deoxy-D-ribose 5-phosphate <=> D-Glyceraldehyde 3-phosphate + Acetaldehyde (R01066, EC 4.1.2.4). Catalysed by deoxyribose-phosphate aldolase: WS86_29010.
Deoxyribose <=> 2-Deoxy-D-ribose 5-phosphate. 2-Deoxy-D-ribose 5-phosphate + ADP <=> Deoxyribose + ATP (R02750, EC 2.7.1.15, 2.7.1.229). Catalysed by ribokinase: WS86_23005, WS86_29490, WS86_10040.
D-Ribose 1,5-bisphosphate => 5-Phospho-alpha-D-ribose 1-diphosphate. D-Ribose 1,5-bisphosphate + ATP <=> 5-Phospho-alpha-D-ribose 1-diphosphate + ADP (R06836, EC 2.7.4.23). Catalysed by ribose 1,5-bisphosphokinase: WS86_29890.

Compounds on the reference map, across all species:
Pyruvate; D-Glucose; D-Fructose 6-phosphate; D-Ribose 5-phosphate; D-Glyceraldehyde 3-phosphate; 5-Phospho-alpha-D-ribose 1-diphosphate; D-Ribose; 3-Phospho-D-glycerate; D-Glucono-1,5-lactone; D-Ribulose 5-phosphate; 2-Dehydro-3-deoxy-D-gluconate; beta-D-Glucose; D-Xylulose 5-phosphate; D-Gluconic acid; D-Glycerate; D-Erythrose 4-phosphate; 6-Phospho-D-gluconate; D-Fructose 1,6-bisphosphate; D-Glyceraldehyde; alpha-D-Ribose 1-phosphate; 2-Phospho-D-glycerate; alpha-D-Glucose 6-phosphate; 2-Deoxy-D-ribose 1-phosphate; 2-Deoxy-D-ribose 5-phosphate; D-Ribose 1,5-bisphosphate; beta-D-Glucose 6-phosphate; D-Ribulose 1,5-bisphosphate; 6-Phospho-2-dehydro-D-gluconate; D-Glucono-1,5-lactone 6-phosphate; Deoxyribose; Sedoheptulose; 2-Amino-2-deoxy-D-gluconate; 2-Dehydro-3-deoxy-6-phospho-D-gluconate; Sedoheptulose 7-phosphate; D-arabino-Hex-3-ulose 6-phosphate; 2-Keto-D-gluconic acid; D-Glucosaminate-6-phosphate

Name of this pathway: Pentose phosphate pathway - Burkholderia savannae
KEGG pathway bsav00030
Class: Metabolism > Carbohydrate metabolism

The pentose phosphate pathway is a process of glucose turnover that produces NADPH as reducing equivalents and pentoses as essential parts of nucleotides. There are two different phases in the pathway. One is irreversible oxidative phase in which glucose-6P is converted to ribulose-5P by oxidative decarboxylation, and NADPH is generated. The other is reversible non-oxidative phase in which phosphorylated sugars are interconverted to generate xylulose-5P, ribulose-5P, and ribose-5P. Phosphoribosyl pyrophosphate (PRPP) formed from ribose-5P is an activated compound used in the biosynthesis of histidine and purine/pyrimidine nucleotides. This pathway map also shows the Entner-Doudoroff pathway where 6-P-gluconate is dehydrated and then cleaved into pyruvate and glyceraldehyde-3P.

Modules complete in this genome:
Pentose phosphate pathway (Pentose phosphate cycle) (M00004)
PRPP biosynthesis, ribose-5P => PRPP (M00005)
Pentose phosphate pathway, oxidative phase, glucose-6P => ribulose-5P (M00006)
Pentose phosphate pathway, non-oxidative phase, fructose-6P => ribose-5P (M00007)
Entner-Doudoroff pathway, glucose-6P => glyceraldehyde-3P + pyruvate (M00008)

Related pathways:
Glycolysis / Gluconeogenesis; Pentose and glucuronate interconversions; Galactose metabolism; Purine metabolism; Pyrimidine metabolism; Histidine metabolism; Glyoxylate and dicarboxylate metabolism; Vitamin B6 metabolism
